Protein modification > S-glutathionylation > glutaredoxin
Beta vulgaris subsp. vulgaris, MapMan bin assignment (MapMan store resource 534)

Identifier: 18.8.1
Parent bin: Protein modification > S-glutathionylation

Genes assigned to this bin (26):
bv1_017270_irkq, bv2_034500_esgc, bv3_070260_iznp, bv3_070270_jnpe, bv3_070280_hkfi, bv3_070300_haww, bv4_088110_efqj, bv5_117320_tihf, bv6_129680_eree, bv6_131020_ichg, bv6_150210_goer, bv7_164290_weqj, bv7_164300_jgti, bv7_164320_ienh, bv7_164350_hccp, bv7_164430_cyij, bv7_166440_ripd, bv8_182420_kohg, bv9_209480_uddm, bv9_216380_akdy, bv_002390_qwck, bv_002410_rsak, bv_002420_qydz, bv_002430_mwoo, bv_002630_aukh,
bv_004200_dojp
